D-alanine biosynthesis in Dyadobacter luticola

Class: Amino-acid biosynthesis. Proteins placed by automatic annotation (unreviewed entries).

Sub-pathway: D-alanine from L-alanine
Step 1 of 1: alanine racemase (EC 5.1.1.1). Genes: FEN17_16875 (A0A5R9KYG6)
  L-alanine = D-alanine [RHEA:20249]
